Thymidylate biosynthesis in Clostridium saccharolyticum WM1

Genome GCF_000144625.1 (Clostridia); 3 of 7 orthologous groups present.

- NrdD, Anaerobic ribonucleoside-triphosphate reductase (COG1328; EC 1.1.98.6): CLOSA_RS11700 (WP_013272976.1, 709 aa), CLOSA_RS12625 (WP_013273159.1, 788 aa), CLOSA_RS14445 (WP_013273503.1, 690 aa)
  a ribonucleoside 5'-triphosphate + formate + H(+) = a 2'-deoxyribonucleoside 5'-triphosphate + CO2 + H2O
- Dcd, dCTP deaminase (COG0717; EC 3.5.4.13): CLOSA_RS13250 (WP_013273280.1, 178 aa)
  dCTP + H2O + H(+) = dUTP + NH4(+)
- Dut, dUTP pyrophosphatase (dUTPase) (COG0756; EC 3.6.1.23): CLOSA_RS12640 (WP_013273162.1, 145 aa)
  dUTP + H2O = dUMP + diphosphate + H(+)
Not found in this genome: Dut2 (COG4508), ThyA (COG0207), ThyX (COG1351), Tmk (COG0125)
